AMP biosynthesis via de novo pathway in Desulfobulbus oligotrophicus

Class: Purine metabolism. Proteins placed by automatic annotation (unreviewed entries).

Sub-pathway: AMP from IMP
Step 1 of 2: adenylosuccinate synthase (EC 6.3.4.4). Genes: purA (HP555_08645, A0A7T6AQW5)
  IMP + L-aspartate + GTP = N(6)-(1,2-dicarboxyethyl)-AMP + GDP + phosphate + 2 H(+) [RHEA:15753]
Step 2 of 2: adenylosuccinate lyase (EC 4.3.2.2). Genes: HP555_10500 (A0A7T5VE74)
  (2S)-2-[5-amino-1-(5-phospho-beta-D-ribosyl)imidazole-4-carboxamido]succinate = 5-amino-1-(5-phospho-beta-D-ribosyl)imidazole-4-carboxamide + fumarate [RHEA:23920]
  N(6)-(1,2-dicarboxyethyl)-AMP = fumarate + AMP [RHEA:16853]
